Urea cycle in Bos indicus x Bos taurus

Class: Nitrogen metabolism. Proteins placed by automatic annotation (unreviewed entries).

Sub-pathway: L-citrulline from L-ornithine and carbamoyl phosphate
Step 1 of 1: ornithine carbamoyltransferase (EC 2.1.3.3). Genes: OTC (A0A4W2HYB5)
  carbamoyl phosphate + L-ornithine = L-citrulline + phosphate + H(+) [RHEA:19513]

Sub-pathway: (N(omega)-L-arginino)succinate from L-aspartate and L-citrulline
Step 1 of 1: argininosuccinate synthase (EC 6.3.4.5). Genes: ENSBIXG00000019814.1 (A0A4W2CTI6)
  L-citrulline + L-aspartate + ATP = 2-(N(omega)-L-arginino)succinate + AMP + diphosphate + H(+) [RHEA:10932]

Sub-pathway: L-arginine and fumarate from (N(omega)-L-arginino)succinate
Step 1 of 1: argininosuccinate lyase (EC 4.3.2.1). Genes: ASL (A0A4W2BN24)
  2-(N(omega)-L-arginino)succinate = fumarate + L-arginine [RHEA:24020]

Sub-pathway: L-ornithine and urea from L-arginine
Step 1 of 1: arginase (EC 3.5.3.1). Genes: ARG1 (A0A4W2EBU0), ARG2 (A0A4W2ESD8)
  L-arginine + H2O = urea + L-ornithine [RHEA:20569]
